Lipoprotein biosynthesis (signal peptide cleavage) in Alkalihalophilus marmarensis DSM 21297

Class: Protein modification. Proteins placed by automatic annotation (unreviewed entries).

Other members. Genes: lspA (A33I_12755, U6SNM2)
